One subsystem of EMBL GEMs Scytonema hofmannii PCC 7110, a genome-scale metabolic model of Scytonema hofmannii PCC 7110: 3 reactions and 3 genes.
The model file names no subsystems; reactions are grouped by the subsystem or pathway that their identifiers have in BiGG, VMH, KEGG or MetaCyc, so a group may be only a fragment of its pathway.

1. Benzoylsuccinyl-CoA thiolase
   Coenzyme A + 4 H+ + O-Succinylbenzoyl-CoA <=> Succinyl-CoA + Benzoyl-CoA  (cytosol)

2. Succinyl:4-hydroxybenzoate CoA transferase
   4-Hydroxybenzoate + Succinyl-CoA <=> Succinate + 4 hydroxybenoyl CoA  (cytosol)

3. 4-hydroxybenzoylCoA reducatse
   6 H+ + 4 hydroxybenoyl CoA + Ferredoxin (reduced form 4:2) => H2O + Benzoyl-CoA + Ferredoxin (oxidized form 4:2)  (cytosol)
   Genes: WP_017747553.1 and WP_017748838.1 and WP_017748839.1

Subsystem: Aromatic Compound degradation